EMBL GEMs Chlamydia suis: Exchange and demand reactions
Organism: Chlamydia suis
102 reactions.

Boundary reactions, extracellular space, both ways: H2O; H+; Bicarbonate; L-Leucine; 3'-cmp; 4-Aminobenzoate; L-Alanine; 4-Hydroxy-L-threonine; Chloride; 4-Aminobutanoate; Acetaldehyde; Acetate; Phosphate; Adenosine; Ammonium; Adenine; Agmatine; 2-Oxoglutarate; L-Malate; L-Asparagine; L-Cysteine; D-Alanine; L-Glutamine; Glycine; L-Threonine; L-Arginine; Cys-Gly; Maltose; Fe3+; L-Lysine; Ornithine; L-Aspartate; Potassium; Methanol; Butyrate (n-C4:0); Benzoate; Calcium; Magnesium; Mn2+; Co2+; Zinc; Succinate; Formate; CO2; Coenzyme A; Cu2+; O2; L-Glutamate; Dodecanoate (n-C12:0); D-Serine; Ethanol; H2; Fe2+; Folate; D-Fructose; Fumarate; D-Glucose 1-phosphate; Sn-Glycero-3-phosphoethanolamine; Alpha-D-Galactose 1-phosphate; D-Galactose; D-Glucuronate; D-Glutamate; Glycerol 3-phosphate; Glycolate; Glycerol; Guanine; Hydrogen sulfide; Protoheme; L-Histidine; 4-Hydroxyphenylacetate; Indole 3 acetaldehyde; L-Isoleucine; Indole; KDO(2)-lipid IV(A); KDO(2)-lipid (A); Two linked disacharide pentapeptide murein units (uncrosslinked, middle of chain); Two disacharide linked murein units, pentapeptide crosslinked tetrapeptide (A2pm->D-ala) (middle of chain); Three disacharide linked murein units (pentapeptide crosslinked tetrapeptide (A2pm->D-ala) tetrapeptide corsslinked tetrapeptide (A2pm->D-ala)) (middle of chain); Two disacharide linked murein units, tetrapeptide corsslinked tetrapeptide (A2pm->D-ala) (middle of chain); Three disacharide linked murein units (tetrapeptide crosslinked tetrapeptide (A2pm->D-ala) & tetrapeptide corsslinked tetrapeptide (A2pm->D-ala)) (middle of chain); Two linked disacharide pentapeptide and tetrapeptide murein units (uncrosslinked, middle of chain); Two linked disacharide tetrapeptide murein units (uncrosslinked, middle of chain); Two linked disacharide tetrapeptide and tripeptide murein units (uncrosslinked, middle of chain); Two linked disacharide pentapeptide and tripeptide murein units (uncrosslinked, middle of chain); L-Methionine; Nitrite; N Ribosylnicotinamide C11H15N2O5; Nitrate; Orotate; Phthiocerol dimycocerosate A (Mtb); Propionate (n-C3:0); L-Prolinylglycine; Pyruvate; Sulfate; L-Tyrosine; L-Valine; Sulfite; Sulfur; Thiamin; Toluene; Xanthine.
Boundary reactions, cytosol, leaves the system: 5'-deoxyribose.